Organism: Lactuca sativa
Source: MapMan bin assignment (PLAZA 5.0)

Photoreceptor (1):
Lsat_1_v5_gn_5_146840

Transcriptional regulator (2):
Lsat_1_v5_gn_5_30441, Lsat_1_v5_gn_6_22420

Regulatory protein (1):
Lsat_1_v5_gn_9_55081

MapMan bin: External stimuli response > light > UV-B light
Identifier: 26.1.3
Parent bin: External stimuli response > light
Child terms with annotated genes: External stimuli response > light > UV-B light > photoreceptor (UVR8) (1); External stimuli response > light > UV-B light > transcriptional regulator (HY5) (2); External stimuli response > light > UV-B light > regulatory protein (RUP) (1)
